Organism: Sulfuriferula AH1, genome GCF_002162035.1 (Betaproteobacteria); 9 of 9 orthologous groups of one pathway present.

- LpxA, Acyl-[acyl carrier protein]--UDP-N-acetylglucosamine O-acyltransferase (COG1043; EC 2.3.1.129): CAP31_RS04615 (WP_087446465.1, 256 aa)
- LpxC, UDP-3-O-acyl-N-acetylglucosamine deacetylase (COG0774; EC 3.5.1.108): CAP31_RS02205 (WP_087446040.1, 305 aa)
- LpxD, UDP-3-O-[3-hydroxymyristoyl] glucosamine N-acyltransferase (COG1044; EC 2.3.1.191): CAP31_RS04605 (WP_087446463.1, 348 aa)
- LpxB, Lipid A disaccharide synthetase (COG0763; EC 2.4.1.182): CAP31_RS04620 (WP_087446466.1, 387 aa)
- LpxK, Tetraacyldisaccharide-1-P 4'-kinase (Lipid A 4'-kinase) (COG1663; EC 2.7.1.130): CAP31_RS10560 (WP_087447493.1, 333 aa)
- KdsA, 3-deoxy-D-manno-octulosonic acid (KDO) 8-phosphate synthase (COG2877; EC 2.5.1.55): CAP31_RS11715 (WP_087447698.1, 279 aa)
- KdsB, CMP-2-keto-3-deoxyoctulosonic acid synthetase (COG1212; EC 2.7.7.38): CAP31_RS10570 (WP_087447495.1, 258 aa)
- KdtA, 3-deoxy-D-manno-octulosonic-acid transferase (COG1519; EC 2.4.99.12;EC 2.4.99.13): CAP31_RS02240 (WP_223247411.1, 418 aa), CAP31_RS03665 (WP_087446296.1, 354 aa), CAP31_RS10555 (WP_087447492.1, 366 aa)
- LpxP, Palmitoleoyl-ACP: Kdo2-lipid-IV acyltransferase (COG1560; EC 2.3.1.242): CAP31_RS01205 (WP_087445865.1, 292 aa), CAP31_RS01210 (WP_087445866.1, 289 aa)

Pathway or system: Lipid A biosynthesis.
